Fluorobenzoate degradation - Spirosoma aureum
KEGG pathway spib00364
Organism: Spirosoma aureum (Prokaryotes > Bacteria > Bacteroidota > Spirosoma)
The steps and any description are KEGG's general ones. This genome's genes are matched to them by orthology.
Class: Metabolism > Xenobiotics biodegradation and metabolism

Reactions
  5-Fluoromuconolactone => 2-Maleylacetate. 5-Fluoromuconolactone + H2O <=> 2-Maleylacetate + Hydrofluoric acid (R08120, EC 3.1.1.45). Catalysed by carboxymethylenebutenolidase: G8759_01725, G8759_14950.
  4-Fluoromuconolactone => 2-Maleylacetate. 4-Fluoromuconolactone + H2O <=> 2-Maleylacetate + Hydrofluoric acid (R08121, EC 3.1.1.45). Catalysed by carboxymethylenebutenolidase: G8759_01725, G8759_14950.
